One subsystem of EMBL GEMs Micrococcus lylae NBRC 15355, a genome-scale metabolic model of Micrococcus lylae NBRC 15355: 3 reactions and 3 genes.
The model file names no subsystems; reactions are grouped by the subsystem or pathway that their identifiers have in BiGG, VMH, KEGG or MetaCyc, so a group may be only a fragment of its pathway.

1. Pyruvate carboxylase, EC 6.4.1.1
   ATP + Bicarbonate + Pyruvate → ADP + H+ + Oxaloacetate + Phosphate  (cytosol)
   Genes: WP_067188732.1 or WP_067191151.1

2. Pyruvate dehydrogenase (dihydrolipoamide dehydrogenase) reversible, EC 1.8.1.4
   NAD+ + Dihydrolipoamide → H+ + NADH + Lipoamide  (cytosol)
   Genes: WP_067188629.1

3. Oxoglutarate dehydrogenase (lipoamide), EC 1.2.4.2
   2-Oxoglutarate + H+ + Lipoamide ⇌ CO2 + S Succinyldihydrolipoamide  (cytosol)

Subsystem: TCA cycle